Organism: Paraplanobispora takensis. Proteins placed by automatic annotation (unreviewed entries).

Sub-pathway: glycine from L-threonine
Step 1 of 2: L-threonine 3-dehydrogenase (EC 1.1.1.103). Genes: tdh (Pta02_48660, A0A8J3WVL6)
  L-threonine + NAD(+) = (2S)-2-amino-3-oxobutanoate + NADH + H(+) [RHEA:13161]
Step 2 of 2: glycine C-acetyltransferase (EC 2.3.1.29). Genes: kbl (Pta02_48670, A0A8J3WUF1)
  glycine + acetyl-CoA = (2S)-2-amino-3-oxobutanoate + CoA [RHEA:20736]

Pathway: L-threonine degradation via oxydo-reductase pathway (amino-acid degradation) in Paraplanobispora takensis.
